Tetrahydrofolate biosynthesis in Pseudothermotoga thermarum DSM 5069

Class: Cofactor biosynthesis. Proteins placed by automatic annotation (unreviewed entries).

Member: holo-[acyl-carrier-protein] synthase (EC 2.7.8.7). Genes: acpS (Theth_1341, F7YTV8)
  apo-[ACP] + CoA = holo-[ACP] + adenosine 3',5'-bisphosphate + H(+) [RHEA:12068]
